MapMan bin: Cell cycle organisation > organelle division > plastid division > FtsZ prokaryotic-tubulin filaments
Species: Selaginella moellendorffii
Database: MapMan bin assignment (PLAZA 5.0)
Identifier: 13.6.1.1
Parent bin: Cell cycle organisation > organelle division > plastid division
Child terms with annotated genes: Cell cycle organisation > organelle division > plastid division > FtsZ prokaryotic-tubulin filaments > component FtsZ1 (1); Cell cycle organisation > organelle division > plastid division > FtsZ prokaryotic-tubulin filaments > component FtsZ2 (2)

Cell cycle organisation > organelle division > plastid division > FtsZ prokaryotic-tubulin filaments > component FtsZ1 (1):
SMO271G0107

Cell cycle organisation > organelle division > plastid division > FtsZ prokaryotic-tubulin filaments > component FtsZ2 (2):
- SMO271G0107
- SMO351G0447
